A KEGG organism pathway
Organism: Semicossyphus pulcher (California sheephead) (Eukaryotes > Animals > Fishes > other Teleostei)
Genes are placed on KEGG's reference pathway by orthology. The organism may not use every step.

Reactions
- Phosphatidylcholine <=> Arachidonate. Phosphatidylcholine + H2O <=> 1-Acyl-sn-glycero-3-phosphocholine + Arachidonate (R01317, EC 3.1.1.4). Catalysed by secretory phospholipase A2: pla2g3 (138602435), 138610509; cytosolic phospholipase A2: 138602742, 138602944, 138603089; calcium-independent phospholipase A2: pla2g6 (138595372); HRAS-like suppressor 3: 138591623, 138598147, plaat1l (138603404).
- Arachidonate => Prostaglandin G2. Arachidonate + 2 Oxygen <=> Prostaglandin G2 (R01590, EC 1.14.99.1). Catalysed by prostaglandin-endoperoxide synthase 1: pdcl (138602395), ptgs1 (138609851); prostaglandin-endoperoxide synthase 2: ptgs2b (138607075).
- Prostaglandin G2 => Prostaglandin H2. Prostaglandin H2 + Acceptor + H2O <=> Prostaglandin G2 + Reduced acceptor (R00073, EC 1.14.99.1). Catalysed by prostaglandin-endoperoxide synthase 1: pdcl, ptgs1; prostaglandin-endoperoxide synthase 2: ptgs2b.
- Prostaglandin F2alpha => 15-Keto-prostaglandin F2alpha. Prostaglandin F2alpha + NAD+ <=> 15-Keto-prostaglandin F2alpha + NADH + H+ (R02683, EC 1.1.1.141). Catalysed by 15-hydroxyprostaglandin dehydrogenase (NAD): hpgd (138594931), 138605540.
- Prostaglandin H2 <=> Prostaglandin E2 (R02265, EC 5.3.99.3). Catalysed by microsomal prostaglandin-E synthase 2: ptgesl (138610468); microsomal prostaglandin-E synthase 1: ptges (138602107); cytosolic prostaglandin-E synthase: 138589300, ptges3a (138589536).
- Prostaglandin E2 => (5Z,13E)-11alpha-Hydroxy-9,15-dioxoprost-5,13-dienoate. Prostaglandin E2 + NAD+ <=> (5Z,13E)-11alpha-Hydroxy-9,15-dioxoprost-5,13-dienoate + NADH + H+ (R02580, EC 1.1.1.141). Catalysed by 15-hydroxyprostaglandin dehydrogenase (NAD): hpgd, 138605540.
- (5Z,13E)-11alpha-Hydroxy-9,15-dioxoprost-5,13-dienoate => (5Z)-11alpha-Hydroxy-9,15-dioxoprostanoate. (5Z)-11alpha-Hydroxy-9,15-dioxoprostanoate + NAD+ <=> (5Z,13E)-11alpha-Hydroxy-9,15-dioxoprost-5,13-dienoate + NADH + H+ (R04556, EC 1.3.1.48). Catalysed by prostaglandin reductase 3: 138583702; prostaglandin reductase 1: 138601256; prostaglandin reductase 2: ptgr2 (138591468).
- (5Z,13E)-11alpha-Hydroxy-9,15-dioxoprost-5,13-dienoate => (5Z)-11alpha-Hydroxy-9,15-dioxoprostanoate. (5Z)-11alpha-Hydroxy-9,15-dioxoprostanoate + NADP+ <=> (5Z,13E)-11alpha-Hydroxy-9,15-dioxoprost-5,13-dienoate + NADPH + H+ (R04557, EC 1.3.1.48). Catalysed by prostaglandin reductase 3: 138583702; prostaglandin reductase 1: 138601256; prostaglandin reductase 2: ptgr2.
- Prostaglandin E2 => Prostaglandin F2alpha. Prostaglandin F2alpha + NADP+ <=> Prostaglandin E2 + NADPH + H+ (R02581, EC 1.1.1.184, 1.1.1.189). Catalysed by carbonyl reductase 1: cbr1 (138588282).
- Prostaglandin H2 <=> Prostaglandin D2 (R02266, EC 5.3.99.2). Catalysed by prostaglandin-H2 D-isomerase: 138595878.
- Prostaglandin H2 <=> Prostaglandin I2 (R02267, EC 5.3.99.4). Catalysed by prostacyclin synthase: 138605538, ptgis (138606311).
- Prostaglandin H2 <=> Thromboxane A2 (R02268, EC 5.3.99.5). Catalysed by thromboxane-A synthase: tbxas1 (138612745).
- Prostaglandin H2 => Prostaglandin F2alpha. Thioredoxin + Prostaglandin H2 <=> Thioredoxin disulfide + Prostaglandin F2alpha (R09506, EC 1.11.1.20). Catalysed by prostamide/prostaglandin F2alpha synthase: prxl2b (138605943).
- 15(S)-HPETE => (15S)-15-Hydroxy-5,8,11-cis-13-trans-eicosatetraenoate. 2 Glutathione + 15(S)-HPETE <=> Glutathione disulfide + (15S)-15-Hydroxy-5,8,11-cis-13-trans-eicosatetraenoate + H2O (R07035, EC 1.11.1.12). Catalysed by phospholipid-hydroperoxide glutathione peroxidase: gpx4a (138607030), 138611338.
- 15(S)-HPETE <=> 15H-11,12-EETA (R07042, EC 1.14.14.1). Catalysed by cytochrome P450 family 2 subfamily J: 138606967.
- 15H-11,12-EETA => 11,12,15-THETA. 15H-11,12-EETA + H2O <=> 11,12,15-THETA (R07044, EC 1.14.14.1). Catalysed by cytochrome P450 family 2 subfamily J: 138606967.
- 15(S)-HPETE <=> 11H-14,15-EETA (R07043, EC 1.14.14.1). Catalysed by cytochrome P450 family 2 subfamily J: 138606967.
- 11H-14,15-EETA => 11,14,15-THETA. 11H-14,15-EETA + H2O <=> 11,14,15-THETA (R07045, EC 1.14.14.1). Catalysed by cytochrome P450 family 2 subfamily J: 138606967.
- Leukotriene A4 => Leukotriene B4. Leukotriene A4 + H2O <=> Leukotriene B4 (R03057, EC 3.3.2.6). Catalysed by leukotriene-A4 hydrolase: lta4h (138599565).
- Leukotriene B4 => 12-Keto-leukotriene B4. Leukotriene B4 + NAD+ <=> 12-Keto-leukotriene B4 + H+ + NADH (R03863, EC 1.3.1.48). Catalysed by prostaglandin reductase 3: 138583702; prostaglandin reductase 1: 138601256; prostaglandin reductase 2: ptgr2.
- Leukotriene B4 => 12-Keto-leukotriene B4. Leukotriene B4 + NADP+ <=> 12-Keto-leukotriene B4 + H+ + NADPH (R03864, EC 1.3.1.48). Catalysed by prostaglandin reductase 3: 138583702; prostaglandin reductase 1: 138601256; prostaglandin reductase 2: ptgr2.
- Leukotriene A4 => Leukotriene C4. Leukotriene A4 + Glutathione <=> Leukotriene C4 (R03059, EC 4.4.1.20). Catalysed by leukotriene-C4 synthase: ltc4s (138598549).
- Leukotriene C4 => Leukotriene D4. Leukotriene C4 + H2O <=> Leukotriene D4 + L-Glutamate (R09875, EC 3.4.19.14). Catalysed by gamma-glutamyltranspeptidase / glutathione hydrolase / leukotriene-C4 hydrolase: ggt5b (138601944), ggt1b (138602203), ggt1a (138610556), ggt5a (138610585).
- 5(S)-HPETE => 5(S)-HETE. 2 Glutathione + 5(S)-HPETE <=> Glutathione disulfide + 5(S)-HETE + H2O (R07034, EC 1.11.1.12). Catalysed by phospholipid-hydroperoxide glutathione peroxidase: gpx4a, 138611338.
- Arachidonate => 12(S)-HPETE. Arachidonate + Oxygen <=> 12(S)-HPETE (R01596, EC 1.13.11.31). Catalysed by arachidonate 12-lipoxygenase: alox12 (138600736).
- 12(S)-HPETE => 12(S)-HETE. 2 Glutathione + 12(S)-HPETE <=> Glutathione disulfide + 12(S)-HETE + H2O (R13043, EC 1.11.1.12). Catalysed by phospholipid-hydroperoxide glutathione peroxidase: gpx4a, 138611338.
- Arachidonate => 20-HETE. Arachidonate + [Reduced NADPH---hemoprotein reductase] + Oxygen <=> 20-HETE + [Oxidized NADPH---hemoprotein reductase] + H2O (R07041, EC 1.14.14.80). Catalysed by long-chain fatty acid omega-monooxygenase: cyp2u1 (138595110).
- Arachidonate => 19(S)-HETE. Arachidonate + [Reduced NADPH---hemoprotein reductase] + Oxygen <=> 19(S)-HETE + [Oxidized NADPH---hemoprotein reductase] + H2O (R07046, EC 1.14.14.1, 1.14.14.80). Catalysed by cytochrome P450 family 2 subfamily J: 138606967; long-chain fatty acid omega-monooxygenase: cyp2u1.
- Arachidonate => 14,15-EET. Arachidonate + Oxygen + NADPH + H+ <=> 14,15-EET + NADP+ + H2O (R07048, EC 1.14.14.1). Catalysed by cytochrome P450 family 2 subfamily J: 138606967.
- 14,15-EET => 14,15-DHET. 14,15-EET + H2O <=> 14,15-DHET (R07108, EC 3.3.2.10). Catalysed by soluble epoxide hydrolase / lipid-phosphate phosphatase: ephx2 (138603403).
- Arachidonate => 11,12-EET. Arachidonate + Oxygen + NADPH + H+ <=> 11,12-EET + NADP+ + H2O (R07050, EC 1.14.14.1). Catalysed by cytochrome P450 family 2 subfamily J: 138606967.
- 11,12-EET => 11,12-DHET. 11,12-EET + H2O <=> 11,12-DHET (R07109, EC 3.3.2.10). Catalysed by soluble epoxide hydrolase / lipid-phosphate phosphatase: ephx2.
- Arachidonate => 8,9-EET. Arachidonate + Oxygen + NADPH + H+ <=> 8,9-EET + NADP+ + H2O (R07051, EC 1.14.14.1). Catalysed by cytochrome P450 family 2 subfamily J: 138606967.
- 8,9-EET => 8,9-DHET. 8,9-EET + H2O <=> 8,9-DHET (R07110, EC 3.3.2.10). Catalysed by soluble epoxide hydrolase / lipid-phosphate phosphatase: ephx2.
- Arachidonate => 5,6-EET. Arachidonate + Oxygen + NADPH + H+ <=> 5,6-EET + NADP+ + H2O (R07052, EC 1.14.14.1). Catalysed by cytochrome P450 family 2 subfamily J: 138606967.
- 5,6-EET => 5,6-DHET. 5,6-EET + H2O <=> 5,6-DHET (R07111, EC 3.3.2.10). Catalysed by soluble epoxide hydrolase / lipid-phosphate phosphatase: ephx2.

Name of this pathway: Arachidonic acid metabolism - Semicossyphus pulcher (California sheephead)
KEGG pathway spul00590
Class: Metabolism > Lipid metabolism
